Flp/Tad pili in Nitrosomonas europaea ATCC 19718

Genome GCF_000009145.1 (Betaproteobacteria); 1 of 12 orthologous groups present.

- TadD, Flp/Tad pilus assembly pilotin TadD, contains TPR repeats (COG5010): ALW85_RS07555 (WP_011112012.1, 929 aa)
Not found in this genome: CpaA (COG4960), CpaB (COG3745), CpaC (COG4964), CpaE (COG4963), CpaF (COG4962), Flp (COG3847), RcpB (COG6008), TadB (COG4965), TadC (COG2064), TadE (COG4961), TadF (COG6007)
